Sulfate assimilation in Bondarzewia mesenterica

Class: Sulfur metabolism. Proteins placed by automatic annotation (unreviewed entries).

Member: sulfate adenylyltransferase (EC 2.7.7.4). Genes: MET3 (EW146_g178, A0A4S4M7R6)
  sulfate + ATP + H(+) = adenosine 5'-phosphosulfate + diphosphate [RHEA:18133]
